Protein lipoylation via endogenous pathway in Pararobbsia silviterrae

Class: Protein modification. Proteins placed by automatic annotation (unreviewed entries).

Sub-pathway: protein N(6)-(lipoyl)lysine from octanoyl-[acyl-carrier-protein]
Step 1 of 2: lipoyl(octanoyl) transferase (EC 2.3.1.181). Genes: lipB (D7S86_02255, A0A494Y8P9)
  octanoyl-[ACP] + L-lysyl-[protein] = N(6)-octanoyl-L-lysyl-[protein] + holo-[ACP] + H(+) [RHEA:17665]
Step 2 of 2: lipoyl synthase (EC 2.8.1.8). Genes: lipA (D7S86_02260, A0A494YFF6)
  [[Fe-S] cluster scaffold protein carrying a second [4Fe-4S](2+) cluster] + N(6)-octanoyl-L-lysyl-[protein] + 2 oxidized [2Fe-2S]-[ferredoxin] + 2 S-adenosyl-L-methionine + 4 H(+) = [[Fe-S] cluster scaffold protein] + N(6)-[(R)-dihydrolipoyl]-L-lysyl-[protein] + 4 Fe(3+) + 2 hydrogen sulfide + 2 5'-deoxyadenosine + 2 L-methionine + 2 reduced [2Fe-2S]-[ferredoxin] [RHEA:16585]
